urate conversion to allantoin II

Organism: Zea mays NC350
Source: MaizeGDB_E2P2_NC350 E2P2 pathway table (computationally predicted pathway/genome database)

Reaction steps:
1. urate + NADH + H+ + dioxygen => (S)-5-hydroxyisourate + NAD+ + H2O (EC 1.14.13.113; RXN-11186)
   enzyme: FAD-dependent urate hydroxylase, encoded by Zm00036ab250020, Zm00036ab250040, Zm00036ab250050, Zm00036ab414550, Zm00036ab414560, Zm00036ab435050
2. (S)-5-hydroxyisourate + H2O => (S)-2-oxo-4-hydroxy-4-carboxy-5-ureidoimidazoline + H+ (EC 3.5.2.17; 3.5.2.17-RXN)
   enzyme: hydroxyisourate hydrolase, encoded by Zm00036ab403080
3. H+ + (S)-2-oxo-4-hydroxy-4-carboxy-5-ureidoimidazoline => (S)-(+)-allantoin + CO2 (EC 4.1.1.97; RXN-6201)
   enzyme: 2-oxo-4-hydroxy-4-carboxy-5-ureidoimidazoline decarboxylase, encoded by Zm00036ab403080

Genes (7): Zm00036ab250020, Zm00036ab250040, Zm00036ab250050, Zm00036ab414550, Zm00036ab414560, Zm00036ab435050, Zm00036ab403080

Identifier: PWY-7394
Pathway class: Urate Degradation
Linked pathways: (S)-(+)-allantoin -> Allantoin Degradation
Evidence in the reference record: computational

Summary (from the reference record of this pathway):
Summary from MetaCyc:

The purine degradation pathway plays an important role in nitrogen metabolism in most organisms. The final product of de novo purine biosynthesis, IMP, is degraded through sequential enzymatic steps into urate, which contains a high level of nitrogen [PMID 11891236] (see purine nucleotides degradation II (aerobic)). In most organisms, including some bacteria, plants, and certain animals, urate is metabolized via a common pathway, producing the stereospecific form (S)-(+)-allantoin as the final product [PMID 16317038]. Some organisms that are not able to degrade urate include humans, apes, birds and reptiles [PMID 16462750].

It has previously been thought that allantoin is formed from urate in a single step, catalyzed by urate oxidase. However, it is now established that the process involves three different enzymes [PMID 16462750]. In the first step of the pathway urate is oxidized to (S)-5-hydroxyisourate. There are four analogous types of urate hydroxylase enzymes, all of which hydroxylate urate to (S)-5-hydroxyisourate. The first type, encoded by the G-10284 gene, was discovered in Glycine max [PMID 16593585]. The other three types are represented by the HpxO from Klebsiella pneumoniae [PMID 19260710], HpyO from Xanthomonas campestris [PMID 23760935], and PuuD from Agrobacterium tumefaciens [PMID 26349049].

(S)-5-hydroxyisourate is relatively unstable, and indeed decomposes in vitro to yield allantoin. However, this spontaneous reaction is unlikely to be physiologically relevant, because spontaneous decomposition yields racemic allantoin, while organisms contain mostly the (S)-(+)-allantoin enantiomer.

An enzyme that catalyzes the hydrolysis of the N1-C6 bond of (S)-5-hydroxyisourate, forming (S)-2-oxo-4-hydroxy-4-carboxy-5-ureidoimidazoline, has been discovered and isolated from Glycine max [PMID 10567345]. An enzyme that catalyzes the decarboxylation of (S)-2-oxo-4-hydroxy-4-carboxy-5-ureidoimidazoline to (S)-(+)-allantoin was first discovered in mouse [PMID 16462750] and eventually purified from Klebsiella pneumoniae [PMID 20826786].
